Heparin biosynthesis in Leptobrachium leishanense

Class: Glycan metabolism. Proteins placed by automatic annotation (unreviewed entries).

Member: heparosan-N-sulfate-glucuronate 5-epimerase (EC 5.1.3.17). Genes: GLCE (A0A8C5MWN8)
  [heparosan-N-sulfate](n) = [heparan-N-sulfate](n) [RHEA:20197]
Member: [heparan sulfate]-glucosamine N-sulfotransferase (EC 2.8.2.8). Genes: NDST3 (A0A8C5LP71), NDST4 (A0A8C5LSL4), NDST1 (A0A8C5MB99), NDST2 (A0A8C5QZN1)
  alpha-D-glucosaminyl-[heparan sulfate](n) + 3'-phosphoadenylyl sulfate = N-sulfo-alpha-D-glucosaminyl-[heparan sulfate](n) + adenosine 3',5'-bisphosphate + 2 H(+) [RHEA:21980]
Other members. Genes: NDST3 (A0A8C5LMN4)
